RNA processing > mRNA silencing > miRNA pathway > miRNA recruiting factor (AGO1/AGO10)
Triticum dicoccoides, MapMan bin assignment (PLAZA 5.0)

Identifier: 16.9.2.7
Parent bin: RNA processing > mRNA silencing > miRNA pathway

Genes assigned to this bin (7):
TRIDC6AG061450, TRIDC6BG068660, LOC119317404, TRIDC6AG025640, LOC119321097, TRIDC7AG004020, LOC119322630
